Phytohormone action > abscisic acid > perception and signalling > perception modulator (SOAR)
Carica papaya, MapMan bin assignment (PLAZA 5.0)

Identifier: 11.1.2.7
Parent bin: Phytohormone action > abscisic acid > perception and signalling

Genes assigned to this bin (2):
- Cpa.g.sc22.61
- Cpa.g.sc332.2
